LOC104243025 targets
Nicotiana sylvestris, PlantRegMap

Genes with the motif in their promoter (453):
LOC104242287, LOC104236937, LOC104244081, LOC104244793, LOC104232014, LOC104224763, LOC104221849, LOC104231212, LOC104249919, LOC104226758, LOC104239010, LOC104227828, TRNAT-CGU, LOC104233945, LOC104248991, LOC104213191, LOC104213534, LOC104237520, LOC104231722, LOC104224355, LOC104223081, LOC104244776, LOC104247212, LOC104216355, LOC104221790,
LOC104211798, LOC104244248, LOC104235647, LOC104217950, LOC104229333, LOC104223588, LOC104217034, LOC104231126, LOC104249074, LOC104226714, LOC104220806, LOC104233040, LOC104215563, LOC104238529, LOC104229876, LOC104224252, LOC104230994, LOC104227093, LOC104227839, LOC104235412, LOC104226755, LOC104239846, LOC104229454, LOC104215599, LOC104226073,
LOC104216627, LOC104214050, LOC104232332, LOC104213066, LOC104216298, LOC104243313, LOC104217784, LOC104246604, LOC104229670, LOC104221703, LOC104211333, LOC104221013, LOC104238370, LOC104246636, LOC104228837, LOC104242348, LOC104216083, LOC104229658, LOC104241023, LOC104250032, LOC104217319, LOC104225455, LOC104214702, LOC104223481, LOC104219434,
LOC104211413, LOC104214059, LOC104244032, LOC104236129, LOC104245279, LOC104223808, LOC104236781, LOC104239529, TRNAD-GUC, LOC104216945, LOC104220863, LOC104225662, LOC104247249, LOC104237767, LOC104237072, LOC104210337, LOC104244259, LOC104220865, LOC104243664, LOC104243863, LOC104216381, LOC104231137, LOC104228870, LOC104225089, LOC104217749,
LOC104213334, TRNAF-GAA, LOC104241451, LOC104231280, LOC104241330, LOC104216645, LOC104232349, LOC104218131, LOC104224657, LOC104238055, LOC104225634, LOC104216704, LOC104224217, LOC104236671, LOC104249806, LOC104229288, LOC104246090, LOC104216681, LOC104220651, LOC104219136, LOC104211335, LOC104222444, LOC104241307, LOC104219248, LOC104220761,
LOC104239518, LOC104247582, LOC104232848, LOC104229747, LOC104248151, LOC104234869, LOC104248175, LOC104210889, LOC104234159, LOC104230062, LOC104229027, LOC104235738, LOC104226371, LOC104249254, LOC104219162, LOC104233123, LOC104214528, LOC104238155, LOC104225206, LOC104217228, LOC104210545, LOC104214894, LOC104218711, LOC104230695, LOC104235749,
LOC104218283, LOC104236953, LOC104239976, LOC104229432, LOC104235265, LOC104240353, LOC104238661, LOC104249883, LOC104222226, LOC104248888, LOC104228081, LOC104233151, LOC104216751, LOC104216846, LOC104232023, LOC104214117, LOC104245323, LOC104217520, LOC104233370, LOC104211270, LOC104233153, LOC104218297, LOC104215152, LOC104220594, LOC104211180,
LOC104233823, LOC104238113, LOC104216917, LOC104218454, LOC104247348, LOC104218850, LOC104232483, LOC104219169, LOC104236628, LOC104244198, LOC104237114, LOC104219872, LOC104224644, LOC104213704, LOC104225446, TRNAP-CGG, LOC104218829, LOC104214682, LOC104239169, LOC104216402, LOC104247880, LOC104230669, LOC104227546, LOC104220838, LOC104233294,
LOC104217482, LOC104242597, LOC104230229, ndhD, LOC104216229, LOC104230404, LOC104218828, LOC104214860, LOC104216818, LOC104212357, LOC104243254, LOC104249070, LOC104231505, LOC104242081, LOC104242372, LOC104228889, LOC104230556, LOC104225308, LOC104231458, LOC104210631, LOC104220507, LOC104247935, LOC104239062, LOC104239795, TRNAA-AGC,
LOC104212498, LOC104223501, LOC104240396, LOC104212136, LOC104228942, LOC104215339, LOC104230041, LOC104247327, LOC104212484, LOC104233906, LOC104249311, LOC104220088, LOC104249406, LOC104231243, LOC104249409, LOC104213478, LOC104214071, LOC104211190, LOC104236551, LOC104238061, LOC104249626, LOC104221132, LOC104230719, LOC104247882, TRNAI-AAU,
LOC104231721, LOC104237369, LOC104210346, LOC104240010, LOC104222945, LOC104247692, LOC104238282, LOC104230304, LOC104227872, LOC104229057, LOC104245470, LOC104232136, LOC104235042, LOC104244391, LOC104243266, LOC104211467, LOC104220928, LOC104245122, LOC104229160, LOC104244556, LOC104226532, LOC104232721, LOC104217765, LOC104217328, LOC104240855,
LOC104248358, LOC104231034, LOC104245942, LOC104233660, LOC104246595, LOC104238355, TRNAV-UAC, LOC104233798, LOC104232551, LOC104213460, LOC104233720, LOC104226325, LOC104231857, LOC104224483, LOC104235340, LOC104245907, LOC104228886, LOC104215281, LOC104231059, LOC104237840, LOC104221443, LOC104213419, LOC104233774, LOC104248411, LOC104222587,
LOC104210508, LOC104246397, LOC104219766, LOC104222240, LOC104244684, LOC104212585, LOC104243612, LOC104210107, LOC104236390, LOC104223600, LOC104227075, LOC104225879, LOC104212278, LOC104231337, LOC104239244, TRNAR-UCU, LOC104248569, LOC104227649, LOC104238014, LOC104244942, LOC104238765, LOC104219697, LOC104248750, LOC104219706, LOC104226450,
LOC104234431, LOC104225151, LOC104247239, LOC104238399, LOC104246666, LOC104247818, LOC104213206, LOC104218999, LOC104228896, LOC104236443, LOC104212801, LOC104216692, LOC104217072, LOC104245575, LOC104218354, LOC104219963, LOC104211359, LOC104226951, LOC104217210, LOC104243140, LOC104243775, LOC104224322, LOC104231540, LOC104213471, LOC104230427,
LOC104245227, LOC104235545, LOC104223836, LOC104224604, LOC104222871, LOC104217876, LOC104230094, LOC104242982, LOC104230381, LOC104211428, LOC104211405, LOC104232206, LOC104229356, LOC104219946, LOC104228383, LOC104244720, LOC104219118, LOC104243201, LOC104230753, LOC104223819, LOC104246232, LOC104243982, LOC104227388, LOC104247514, LOC104218636,
LOC104231402, LOC104216451, LOC104238091, LOC104213171, LOC104224542, LOC104219319, LOC104231248, LOC104235930, LOC104239576, LOC104225165, LOC104217668, LOC104240444, LOC104220235, LOC104210569, LOC104243532, LOC104226219, LOC104220530, LOC104222320, LOC104238716, LOC104224440, LOC104212672, LOC104231040, LOC104213568, LOC104236861, LOC104218892,
LOC104210617, LOC104228238, LOC104247584, LOC104211198, LOC104249228, LOC104210357, LOC104213378, rps8, LOC104226285, LOC104231588, LOC104214848, LOC104241418, LOC104210074, LOC104249737, LOC104214977, LOC104236535, LOC104236439, LOC104215886, LOC104223172, LOC104212485, LOC104234104, LOC104227081, LOC104232047, LOC104215225, LOC104240139,
LOC104212551, LOC104247992, LOC104210147, LOC104229426, LOC104246914, LOC104215750, LOC104237601, LOC104227008, LOC104216726, LOC104224373, LOC104223601, LOC104237367, LOC104244367, LOC104248827, LOC104237172, LOC104230042, LOC104216790, LOC104235060, LOC104212754, LOC104213128, LOC104244483, LOC104210341, LOC104214617, LOC104219133, LOC104219802,
LOC104234418, LOC104217628, LOC104218987
